# RNA biosynthesis > RNA polymerase II-dependent transcription > transcription co-activation > MEDIATOR complex > head module

Organism: Asparagus officinalis
Source: MapMan bin assignment (PLAZA 5.0)

RNA biosynthesis > RNA polymerase II-dependent transcription > transcription co-activation > MEDIATOR complex > head module > component MED6 (1):
evm.TU.AsparagusV1_05.2955.V1.1

RNA biosynthesis > RNA polymerase II-dependent transcription > transcription co-activation > MEDIATOR complex > head module > component MED8 (1):
evm.TU.AsparagusV1_05.3540.V1.1

RNA biosynthesis > RNA polymerase II-dependent transcription > transcription co-activation > MEDIATOR complex > head module > component MED11 (1):
- evm.TU.AsparagusV1_05.3206.V1.1

RNA biosynthesis > RNA polymerase II-dependent transcription > transcription co-activation > MEDIATOR complex > head module > component MED17 (1):
- evm.TU.AsparagusV1_03.3042.V1.1

RNA biosynthesis > RNA polymerase II-dependent transcription > transcription co-activation > MEDIATOR complex > head module > component MED18 (1):
- evm.TU.AsparagusV1_01.191.V1.1

RNA biosynthesis > RNA polymerase II-dependent transcription > transcription co-activation > MEDIATOR complex > head module > component MED19 (2):
evm.TU.AsparagusV1_03.764.V1.1 evm.TU.AsparagusV1_07.1540.V1.1

RNA biosynthesis > RNA polymerase II-dependent transcription > transcription co-activation > MEDIATOR complex > head module > component MED20 (2):
- evm.TU.AsparagusV1_07.381.V1.1
- evm.TU.AsparagusV1_08.2743.V1.1

RNA biosynthesis > RNA polymerase II-dependent transcription > transcription co-activation > MEDIATOR complex > head module > component MED22 (1):
evm.TU.AsparagusV1_05.1935.V1.1

RNA biosynthesis > RNA polymerase II-dependent transcription > transcription co-activation > MEDIATOR complex > head module > component MED28 (1):
evm.TU.AsparagusV1_08.3180.V1.1

Identifier: 15.3.4.4.1
Parent bin: RNA biosynthesis > RNA polymerase II-dependent transcription > transcription co-activation > MEDIATOR complex
Child terms with annotated genes: RNA biosynthesis > RNA polymerase II-dependent transcription > transcription co-activation > MEDIATOR complex > head module > component MED6 (1); RNA biosynthesis > RNA polymerase II-dependent transcription > transcription co-activation > MEDIATOR complex > head module > component MED8 (1); RNA biosynthesis > RNA polymerase II-dependent transcription > transcription co-activation > MEDIATOR complex > head module > component MED11 (1); RNA biosynthesis > RNA polymerase II-dependent transcription > transcription co-activation > MEDIATOR complex > head module > component MED17 (1); RNA biosynthesis > RNA polymerase II-dependent transcription > transcription co-activation > MEDIATOR complex > head module > component MED18 (1); RNA biosynthesis > RNA polymerase II-dependent transcription > transcription co-activation > MEDIATOR complex > head module > component MED19 (2); RNA biosynthesis > RNA polymerase II-dependent transcription > transcription co-activation > MEDIATOR complex > head module > component MED20 (2); RNA biosynthesis > RNA polymerase II-dependent transcription > transcription co-activation > MEDIATOR complex > head module > component MED22 (1); RNA biosynthesis > RNA polymerase II-dependent transcription > transcription co-activation > MEDIATOR complex > head module > component MED28 (1)
